A KEGG organism pathway
Organism: Flavobacterium kingsejongi (Prokaryotes > Bacteria > Bacteroidota > Flavobacterium)
Genes are placed on KEGG's reference pathway by orthology. The organism may not use every step.

[Reactions]
- Digalactosylceramide => Galactosylceramide. Digalactosylceramide + H2O <=> Galactosylceramide + D-Galactose (R04019, EC 3.2.1.22). Catalysed by alpha-galactosidase: FK004_17200.
- Glucosylceramide => N-Acylsphingosine. Glucosylceramide + H2O <=> D-Glucose + N-Acylsphingosine (R01498, EC 3.2.1.45). Catalysed by glucosylceramidase: FK004_03300, FK004_14170.
- alpha-D-Galactosyl-(1->4)-beta-D-galactosyl-(1->4)-beta-D-glucosyl-(1<->1)-ceramide => Lactosylceramide. alpha-D-Galactosyl-(1->4)-beta-D-galactosyl-(1->4)-beta-D-glucosyl-(1<->1)-ceramide + H2O <=> D-Galactose + Lactosylceramide (R03618, EC 3.2.1.22). Catalysed by alpha-galactosidase: FK004_17200.
- D-Glucosylsphingosine => Sphingosine. D-Glucosylsphingosine + H2O <=> D-Glucose + Sphingosine (R13178, EC 3.2.1.45). Catalysed by glucosylceramidase: FK004_03300, FK004_14170.

The pathway described above: Sphingolipid metabolism - Flavobacterium kingsejongi
KEGG pathway fki00600
Class: Metabolism > Lipid metabolism
